D-myo-inositol-5-phosphate metabolism

Organism: Aquilegia coerulea
Source: AcoeruleaCyc enzyme list, placed on PMN pathways by enzyme name (computationally predicted pathway/genome database)

Identifier: PWY-6367
Pathway class: Cyclitol Biosynthesis; Phospholipid Biosynthesis
Linked pathways: 1-phosphatidyl-1D-myo-inositol 3,5-bisphosphate -> 3-phosphoinositide biosynthesis; D-myo-inositol (1,4,5)-trisphosphate -> D-myo-inositol (1,4,5)-trisphosphate degradation -> D-myo-inositol (1,3,4)-trisphosphate biosynthesis
Evidence in the reference record: experimental
References: PMID 18774718

Summary (from the reference record of this pathway):
General Background myo-Inositol-containing phospholipids play an important role in the control of cellular functions within eukaryotic cells, being part of the intracellular signal transductions pathways from various regulators, including hormones, neurotransmitters, growth factors, and serum [PMID 164246]. When these regulators interact with their receptors in cell membranes, they induce the hydrolysis of certain phosphoinositides to produce second messenger molecules. phosphatidylinositol 5-phosphate was discovered in 1997 in mammalian fibroblasts as a source for phosphatidylinositol 4,5-bisphosphate [PMID 9367159], and is still considered the least-characterized member of the phosphoinositol family. It is believed to play a role as a regulator of membrane trafficking [PMID 18774718]. The best established pathway for the synthesis of phosphatidylinositol 5-phosphate is the dephosphorylation of 1-phosphatidyl-1D-myo-inositol 3,5-bisphosphate, catalyzed by a number of myotubularin-related phosphatases, such as MTMR3 [PMID 11676921] and MTMR14 [PMID 17008356]. Another source for the compound is the removal of the 4-phosphate group from a 1-phosphatidyl-1D-myo-inositol 4,5-bisphosphate by either of two dedicated phsphatases, encoded by TMEM55A and TMEM55B [PMID 16365287]. It has been shown that phosphatidylinositol 5-phosphate is phosphorylated to a 1-phosphatidyl-1D-myo-inositol 4,5-bisphosphate by phosphatidylinositol-5-phosphate 4-kinase, encoded by PIP4K2A [PMID 9367159]. However, the concentration of phosphatidylinositol 5-phosphate in the cell is very low (about 2% of phosphatidylinositol 4-phosphate), and thus it is unlikely that its main role is as a source of a 1-phosphatidyl-1D-myo-inositol 4,5-bisphosphate biosynthesis. However, the exact role of this compound in the cell is still unknown.

Steps:
1. a 1-phosphatidyl-1D-myo-inositol 4,5-bisphosphate + H2O => a 1-phosphatidyl-1D-myo-inositol 5-phosphate + phosphate (EC 3.1.3.78; RXN-9779)
   no enzyme is linked to this step in the database
   follows step 3
2. 1-phosphatidyl-1D-myo-inositol 3,5-bisphosphate + H2O => a 1-phosphatidyl-1D-myo-inositol 5-phosphate + phosphate (EC 3.1.3.95; RXN-10958)
   enzyme: phosphatidylinositol-3,5-bisphosphate 3-phosphatase, encoded by Aqcoe1G113400
3. a 1-phosphatidyl-1D-myo-inositol 5-phosphate + ATP => a 1-phosphatidyl-1D-myo-inositol 4,5-bisphosphate + ADP + H+ (EC 2.7.1.149; 2.7.1.149-RXN)
   no enzyme is linked to this step in the database
   follows step 1
4. a 1-phosphatidyl-1D-myo-inositol 4,5-bisphosphate + H2O => a 1,2-diacyl-sn-glycerol + D-myo-inositol (1,4,5)-trisphosphate + H+ (EC 3.1.4.11; 3.1.4.11-RXN)
   enzyme: 1-phosphatidylinositol-4,5-bisphosphate phosphodiesterase, encoded by Aqcoe2G094500, Aqcoe2G094400, Aqcoe1G420100, Aqcoe1G420200

Genes (5): Aqcoe1G113400, Aqcoe2G094500, Aqcoe2G094400, Aqcoe1G420100, Aqcoe1G420200
